Organism: Mucilaginibacter gossypiicola. Proteins placed by automatic annotation (unreviewed entries).

Member: 6-carboxytetrahydropterin synthase (EC 4.1.2.50). Genes: SAMN05192574_101339 (A0A1H8A2R8), SAMN05192574_10947 (A0A1H8QLI0)
  7,8-dihydroneopterin 3'-triphosphate + H2O = 6-carboxy-5,6,7,8-tetrahydropterin + triphosphate + acetaldehyde + 2 H(+) [RHEA:27966]
Member: 7-carboxy-7-deazaguanine synthase (EC 4.3.99.3). Genes: queE (SAMN05192574_10163, A0A1H7ZKZ1)
  6-carboxy-5,6,7,8-tetrahydropterin + H(+) = 7-carboxy-7-carbaguanine + NH4(+) [RHEA:27974]

Pathway: 7-cyano-7-deazaguanine biosynthesis (purine metabolism) in Mucilaginibacter gossypiicola.
